A KEGG organism pathway
Organism: Bacillus rugosus (Prokaryotes > Bacteria > Bacilli > Bacillus)
Genes are placed on KEGG's reference pathway by orthology. The organism may not use every step.

## Interactions and regulation (reference wiring, genes placed by orthology)
Key: -> activation, -| inhibition, => induced expression, =| repressed expression, --- binding, -+- dissociation, ..> indirect effect, -/- lost interaction, ... state change.
Orthophosphate is linked to the complex of pstB + pstA + pstC + M0696_12405 [pstS] (relation type not given)
Teichoic acid is linked to the complex of tagH + tagG (relation type not given)
Alkanesulfonate is linked to the complex of M0696_05020 [ssuB] + M0696_05030 [ssuC] + M0696_05025 [ssuA] (relation type not given)
Molybdate is linked to the complex of modB + modA (relation type not given)
L-Cystine is linked to the complex of tcyC + tcyB/M0696_01935 [tcyB] + tcyA/M0696_01940 [tcyA] (relation type not given)
Bacitracin is linked to the complex of bceA + M0696_15145 [bceB] (relation type not given)
L-Arginine/L-Lysine/L-Histidine is linked to the complex of artP + artQ + artR (relation type not given)
S-Methyl-L-cysteine is linked to the complex of M0696_20130 [yxeO] + M0696_20135 [yxeN] + M0696_20140 [yxeM] (relation type not given)
Maltose/Maltodextrin is linked to ugpC/msmX (relation type not given)
Betaine/Choline/L-Proline is linked to the complex of opuAA + opuAB + opuAC (relation type not given)
Betaine/Choline/L-Proline is linked to the complex of opuBA/opuCA/M0696_12835 [opuA] + opuBD group (opuBD, opuBB, opuCD, opuCB, M0696_12830 [opuC]) + opuBC/opuCC/M0696_12830 [opuC] (relation type not given)
Galactose oligosaccharide/Cyclomaltodextrin/Maltodextrin is linked to the complex of ugpC/msmX + ganQ/mdxG + ganP/mdxF + ganS/M0696_17520 [cycB] (relation type not given)
Melibiose/Raffinose/Isomaltotriose is linked to the complex of ugpC/msmX + M0696_15105 [msmG]/M0696_16410 [msmG] + M0696_15100 [msmF]/M0696_16415 [msmF] + M0696_15095 [msmE]/M0696_16420 [msmE] (relation type not given)
Mannitol/D-Sorbitol is linked to ugpC/msmX (relation type not given)
D-Methionine is linked to the complex of metN + metP + metQ/M0696_05165 [metQ] (relation type not given)
Urea is linked to the complex of urtE + urtD + urtC + urtB + urtA (relation type not given)
Sucrose/Maltose/alpha,alpha-Trehalose is linked to ugpC/msmX (relation type not given)
Aldotetraouronic acid is linked to the complex of M0696_04095 [lplC] + M0696_04090 [lplB] + M0696_04085 [lplA] (relation type not given)
Oligopeptide is linked to the complex of oppF + oppD + oppC + oppB + M0696_06295 [oppA] (relation type not given)
Dipeptide is linked to the complex of dppD + dppC + dppB + dppE (relation type not given)
Cellobiose is linked to ugpC/msmX (relation type not given)
alpha-1,5-L-Arabinobiose/alpha-1,5-L-Arabinotriose/alpha-1,5-L-Arabinotetraose is linked to the complex of ugpC/msmX + araQ + M0696_14400 [araP] + M0696_14405 [araN] (relation type not given)
Chitobiose is linked to ugpC/msmX (relation type not given)
Fe(III)dicitrate is linked to the complex of yfmC + fecD + yfmF + yfmE (relation type not given)
D-Glucose/D-Mannose is linked to ugpC/msmX (relation type not given)
Adenosine/Inosine/Uridine is linked to the complex of nupN + nupQ + M0696_15890 [nupA] + nupP (relation type not given)
Zinc cation is linked to the complex of znuC + znuB + M0696_01645 [znuA]/M0696_13400 [znuA] (relation type not given)
Zinc cation/Manganese/Fe2+ is linked to the complex of mntB + mntD + M0696_15340 [troC] + M0696_15350 [troA] (relation type not given)
AI-2/D-Ribose/D-Xylose is linked to the complex of rbsA + rbsC + rbsB (relation type not given)
Biotin is linked to M0696_05810 [bioY]/M0696_16125 [bioY] (relation type not given)
Biotin is linked to the complex of thiX/M0696_00880 [ecfT] + M0696_00870 [ecfA1] + M0696_05810 [bioY]/M0696_16125 [bioY] + M0696_00875 [ecfA2] (relation type not given)

## Genes
M0696_05025: aliphatic sulfonate ABC transporter substrate-binding protein [K15553]
M0696_05030: ABC transporter permease [K15554]
M0696_05020: ABC transporter ATP-binding protein [K15555; EC 7.6.2.14]
modA (M0696_16830): molybdate ABC transporter substrate-binding protein [K02020]
modB (M0696_16835): molybdate ABC transporter permease subunit [K02018]
opuAC (M0696_01740): glycine/proline betaine ABC transporter substrate-binding protein OpuAC [K02002]
opuAB (M0696_01735): glycine/proline betaine ABC transporter permease subunit OpuAB [K02001]
opuAA (M0696_01730): glycine/proline betaine ABC transporter ATP-binding protein OpuAA [K02000; EC 7.6.2.9]
M0696_12830: ABC transporter permease/substrate-binding protein [K05845, K05846]
opuBC (M0696_17010): choline ABC transporter substrate-binding lipoprotein OpuBC [K05845]
opuCC (M0696_17035): osmoprotectant ABC transporter substrate-binding lipoprotein OpuCC [K05845]
opuBD (M0696_17005): choline ABC transporter permease OpuBD [K05846]
opuBB (M0696_17015): choline ABC transporter permease OpuBB [K05846]
opuCD (M0696_17030): glycine betaine/carnitine/choline/choline sulfate ABC transporter permease OpuCD [K05846]
opuCB (M0696_17040): glycine betaine/carnitine/choline/choline sulfate ABC transporter permease OpuCB [K05846]
M0696_12835: ABC transporter ATP-binding protein [K05847; EC 7.6.2.9]
opuBA (M0696_17020): choline ABC transporter ATP-binding protein OpuBA [K05847; EC 7.6.2.9]
opuCA (M0696_17045): osmoprotectant ABC transporter ATP-binding protein OpuCA [K05847; EC 7.6.2.9]
ugpC (M0696_16395): sn-glycerol-3-phosphate ABC transporter ATP-binding protein UgpC [K10112; EC 7.5.2.-]
msmX (M0696_19780): maltodextrin ABC transporter ATP-binding protein MsmX [K10112; EC 7.5.2.-]
ganS (M0696_17215): arabinogalactan oligomer ABC transporter substrate-binding protein GanS [K15770]
M0696_17520: extracellular solute-binding protein [K15770]
ganP (M0696_17210): arabinogalactan oligomer ABC transporter permease GanP [K15771]
mdxF (M0696_17515): maltodextrin ABC transporter permease MdxF [K15771]
ganQ (M0696_17205): arabinogalactan oligomer ABC transporter permease GanQ [K15772]
mdxG (M0696_17510): maltodextrin ABC transporter permease MdxG [K15772]
M0696_15095: extracellular solute-binding protein [K10117]
M0696_16420: ABC transporter substrate-binding protein [K10117]
M0696_15100: sugar ABC transporter permease [K10118]
M0696_16415: sugar ABC transporter permease [K10118]
M0696_15105: carbohydrate ABC transporter permease [K10119]
M0696_16410: carbohydrate ABC transporter permease [K10119]
M0696_04085: extracellular solute-binding protein [K17318]
M0696_04090: sugar ABC transporter permease [K17319]
M0696_04095: carbohydrate ABC transporter permease [K17320]
M0696_14405: ABC transporter substrate-binding protein [K17234]
M0696_14400: sugar ABC transporter permease [K17235]
araQ (M0696_14395): arabinose ABC transporter permease AraQ [K17236]
nupN (M0696_15885): guanosine ABC transporter substrate-binding protein NupN [K07335]
nupP (M0696_15895): guanosine ABC transporter permease NupP [K23535]
nupQ (M0696_15900): guanosine ABC transporter permease NupQ [K23536]
M0696_15890: ABC transporter ATP-binding protein [K23537]
rbsB (M0696_18240): ribose ABC transporter substrate-binding protein RbsB [K10439]
rbsC (M0696_18235): ribose ABC transporter permease RbsC [K10440]
rbsA (M0696_18230): ribose ABC transporter ATP-binding protein RbsA [K10441; EC 7.5.2.7]
rbsD (M0696_18225): D-ribose pyranase [K06726; EC 5.4.99.62]
M0696_12405: phosphate ABC transporter substrate-binding protein [K02040]
pstC (M0696_12400): phosphate ABC transporter permease subunit PstC [K02037]
pstA (M0696_12395): phosphate ABC transporter permease PstA [K02038]
pstB (M0696_12385): phosphate ABC transporter ATP-binding protein PstB [K02036; EC 7.3.2.1]
pstB (M0696_12390): phosphate ABC transporter ATP-binding protein PstB [K02036; EC 7.3.2.1]
M0696_01940: transporter substrate-binding domain-containing protein [K02424]
tcyA (M0696_02095): cystine ABC transporter substrate-binding lipoprotein TcyA [K02424]
M0696_01935: amino acid ABC transporter permease [K10009]
tcyB (M0696_02090): cystine ABC transporter permease TcyB [K10009]
tcyC (M0696_02085): cystine ABC transporter ATP-binding protein TcyC [K10010; EC 7.4.2.1]
M0696_20140: amino acid ABC transporter substrate-binding protein [K16961]
M0696_20135: amino acid ABC transporter permease [K16962]
M0696_20130: amino acid ABC transporter ATP-binding protein [K16963]
artP (M0696_11890): arginine ABC transporter substrate-binding protein ArtP [K23059]
artQ (M0696_11885): arginine ABC transporter permease ArtQ [K17077]
artR (M0696_11880): arginine ABC transporter ATP-binding protein ArtR [K23060; EC 7.4.2.1]
M0696_05165: MetQ/NlpA family ABC transporter substrate-binding protein [K02073]
metQ (M0696_16485): methionine ABC transporter substrate-binding lipoprotein MetQ [K02073]
metP (M0696_16490): methionine ABC transporter permease MetP [K02072]
metN (M0696_16495): methionine ABC transporter ATP-binding protein MetN [K02071]
urtA (M0696_18640): urea ABC transporter substrate-binding protein [K11959]
urtB (M0696_18635): urea ABC transporter permease subunit UrtB [K11960]
urtC (M0696_18630): urea ABC transporter permease subunit UrtC [K11961]
urtD (M0696_18625): urea ABC transporter ATP-binding protein UrtD [K11962]
urtE (M0696_18620): urea ABC transporter ATP-binding subunit UrtE [K11963]
M0696_06295: peptide ABC transporter substrate-binding protein [K15580]
oppB (M0696_06300): oligopeptide ABC transporter permease OppB [K15581]
oppC (M0696_06305): oligopeptide ABC transporter permease OppC [K15582]
oppD (M0696_06310): oligopeptide ABC transporter ATP-binding protein OppD [K15583]
oppF (M0696_06315): oligopeptide ABC transporter ATP-binding protein OppF [K10823]
dppE (M0696_07100): dipeptide ABC transporter substrate-binding protein DppE [K16199]
dppB (M0696_07085): dipeptide ABC transporter permease DppB [K16200]
dppC (M0696_07090): dipeptide ABC transporter permease DppC [K16201]
dppD (M0696_07095): dipeptide ABC transporter ATP-binding subunit DppD [K16202]
yfmC (M0696_04280): Fe(3+)-citrate ABC transporter substrate-binding protein YfmC [K23181]
yfmE (M0696_04270): Fe(3+)-citrate ABC transporter permease YfmE [K23182]
fecD (M0696_04275): Fe(3+) dicitrate ABC transporter permease FecD [K23183]
yfmF (M0696_04265): Fe(3+)-citrate ABC transporter ATP-binding protein YfmF [K23184; EC 7.2.2.18]
M0696_01645: metal ABC transporter substrate-binding protein [K09815]
M0696_13400: metal-binding protein ZinT [K09815]
znuB (M0696_01655): zinc ABC transporter permease ZnuB [K09816]
znuC (M0696_01650): zinc ABC transporter ATP-binding protein ZnuC [K09817; EC 7.2.2.20]
M0696_15350: zinc ABC transporter substrate-binding protein [K11707]
M0696_15340: metal ABC transporter permease [K11708]
mntD (M0696_15335): manganese ABC transporter permease MntD [K11709]
mntB (M0696_15345): manganese ABC transporter ATP-binding protein MntB [K11710; EC 7.2.2.5]
M0696_05810: biotin transporter BioY [K03523]
M0696_16125: biotin transporter BioY [K03523]
M0696_00880: energy-coupling factor transporter transmembrane protein EcfT [K16785]
thiX (M0696_07235): HMP/thiamine ABC transporter permease ThiX [K16785]
M0696_00870: energy-coupling factor ABC transporter ATP-binding protein [K16786; EC 7.-.-.-]
M0696_00875: energy-coupling factor ABC transporter ATP-binding protein [K16787; EC 7.-.-.-]
M0696_03880: ABC transporter permease [K11051]
M0696_03875: ATP-binding cassette domain-containing protein [K11050]
tagG (M0696_18085): teichoic acids export ABC transporter permease subunit TagG [K09692]
tagH (M0696_18080): teichoic acids export ABC transporter ATP-binding subunit TagH [K09693; EC 7.5.2.4]
M0696_15145: FtsX-like permease family protein [K11632]
bceA (M0696_15150): bacitracin ABC transporter ATP-binding protein BceA [K11631]
ftsX (M0696_17840): permease-like cell division protein FtsX [K09811]
ftsE (M0696_17845): cell division ATP-binding protein FtsE [K09812]
ytrF (M0696_15165): ABC transporter permease YtrF [K16918]
M0696_15175: ABC transporter permease [K16919]
ytrC (M0696_15180): ABC transporter permease YtrC [K16919]
ytrB (M0696_15185): ABC transporter ATP-binding protein YtrB [K16921]
ytrE (M0696_15170): ABC transporter ATP-binding protein YtrE [K16920]
bmrC (M0696_05470): multidrug ABC transporter ATP-binding protein BmrC [K18889]
M0696_07825: ABC transporter ATP-binding protein/permease [K18889]
bmrD (M0696_05475): multidrug resistance ABC transporter ATP-binding protein/permease BmrD [K18890]
M0696_07830: ABC transporter ATP-binding protein/permease [K18890]
bmrA (M0696_17630): multidrug resistance ABC transporter ATP-binding protein/permease BmrA [K18104; EC 7.6.2.2]
M0696_04625: ABC transporter ATP-binding protein/permease [K18887]
M0696_04630: ABC transporter ATP-binding protein/permease [K18888]
cydC (M0696_19730): thiol reductant ABC exporter subunit CydC [K16012]
cydD (M0696_19735): thiol reductant ABC exporter subunit CydD [K16013]
vmlR (M0696_03145): ABC-F type ribosomal protection protein VmlR [K18231]

## Compounds on the reference map, across all species
Orthophosphate; L-Glutamate; D-Glucose; Heme; Manganese; Glycine; Zinc cation; L-Alanine; L-Lysine; L-Aspartate; Glutathione; Sulfate; L-Arginine; L-Glutamine; L-Serine; Copper; L-Ornithine; L-Phenylalanine; Urea; Nitrite; Sucrose; sn-Glycerol 3-phosphate; D-Fructose; Oligopeptide; Dipeptide; Choline; Glycerol; Biotin; D-Ribose; L-Leucine; Putrescine; L-Histidine; myo-Inositol; N-Acetyl-D-glucosamine; L-Proline; L-Amino acid; D-Mannose; Cobalt ion; D-Xylose; L-Valine; Cellobiose; L-Threonine; Maltose; Adenosine; Lactose; Nitrate; Taurine; Riboflavin; L-Arabinose; HCO3-; Nickel; Inosine; Uridine; Spermidine; Thiosulfate; Deoxyguanosine; D-Galacturonate; Lipopolysaccharide; Thiamine; Xylitol; Guanosine; Mannitol; L-Isoleucine; 5-Aminolevulinate; Pectate; Cytidine; Carnitine; L-Cystine; Raffinose; Erythritol; Deoxyuridine; Deoxyadenosine; Betaine; D-Sorbitol; D-Methionine; Phospholipid; Deoxycytidine; Choline sulfate; Cyclomaltodextrin; alpha,alpha-Trehalose; Orthophosphoric monoester; Hydroxyproline; Inositol 1-phosphate; 4-Trimethylammoniobutanoate; 4-Amino-5-hydroxymethyl-2-methylpyrimidine; Sodium cation; Cyanate; D-Allose; Phthalate; Xylobiose; Bacitracin; Chitobiose; Nopaline; D-Rhamnose; Xanthosine; Lipoprotein; Maltotriose; Maltodextrin; Oleandomycin; Isomaltotriose; Digalacturonate; 2-Aminoethylphosphonate; Galactose oligosaccharide; Methyl beta-D-galactoside; (E)-4-(Trimethylammonio)but-2-enoate; Octopine; Ciprofloxacin; Melibiose; Deoxyinosine; Vitamin B12; Fe(III)hydroxamate; Fe(III)dicitrate; Fe-enterobactin; Molybdate; Norfloxacin; Capsular polysaccharide; Lipo-oligosaccharide; Teichoic acid; Hemine; Sparfloxacin; Moxifloxacin; Polymyxin B; Colistin sulfate; Fe2+; Fe3+; Alkanesulfonate; Coelichelin; AI-2; Mannopine; Nickel(2+); N-Formyl-4-amino-5-aminomethyl-2-methylpyrimidine; alpha-1,5-L-Arabinobiose; alpha-1,5-L-Arabinotriose; alpha-1,5-L-Arabinotetraose; Aldotetraouronic acid; Tungstate; D-Galactofuranose; S-Methyl-L-cysteine; Maltotetraose

This pathway is ABC transporters - Bacillus rugosus.
KEGG pathway bry02010
Class: Environmental Information Processing > Membrane transport

The ATP-binding cassette (ABC) transporters form one of the largest known protein families, and are widespread in bacteria, archaea, and eukaryotes. They couple ATP hydrolysis to active transport of a wide variety of substrates such as ions, sugars, lipids, sterols, peptides, proteins, and drugs. The structure of a prokaryotic ABC transporter usually consists of three components; typically two integral membrane proteins each having six transmembrane segments, two peripheral proteins that bind and hydrolyze ATP, and a periplasmic (or lipoprotein) substrate-binding protein. Many of the genes for the three components form operons as in fact observed in many bacterial and archaeal genomes. On the other hand, in a typical eukaryotic ABC transporter, the membrane spanning protein and the ATP-binding protein are fused, forming a multi-domain protein with the membrane-spanning domain (MSD) and the nucleotide-binding domain (NBD).
